A KEGG organism pathway
Organism: Maniola jurtina (meadow brown) (Eukaryotes > Animals > Insects > Lepidoptera)
Genes are placed on KEGG's reference pathway by orthology. The organism may not use every step.

Reaction sequence 1:
(1) Carbamoyl phosphate + L-Ornithine => L-Citrulline. Carbamoyl phosphate + L-Ornithine <=> Orthophosphate + L-Citrulline (R01398, EC 2.1.3.3). Catalysed by ornithine carbamoyltransferase: 123877723.
(2) L-Citrulline + L-Aspartate => N-(L-Arginino)succinate. ATP + L-Citrulline + L-Aspartate <=> AMP + Diphosphate + N-(L-Arginino)succinate (R01954, EC 6.3.4.5). Catalysed by argininosuccinate synthase: Ass (123864143).
(3) N-(L-Arginino)succinate => L-Arginine + Fumarate. N-(L-Arginino)succinate <=> Fumarate + L-Arginine (R01086, EC 4.3.2.1). Catalysed by argininosuccinate lyase: Argl (123880862).

Reaction sequence 2 (genes listed for only part of it):
(1) Ammonia => L-Glutamine. ATP + L-Glutamate + Ammonia <=> ADP + Orthophosphate + L-Glutamine (R00253, EC 6.3.1.2). Catalysed by glutamine synthetase: 123866617, 123879847, 123879854, Gs2 (123880045).
(2) L-Glutamine => Carbamoyl phosphate. 2 ATP + L-Glutamine + HCO3- + H2O <=> 2 ADP + Orthophosphate + L-Glutamate + Carbamoyl phosphate (R00575, EC 6.3.5.5). Catalysed by carbamoyl-phosphate synthase / aspartate carbamoyltransferase / dihydroorotase: rudimentary (123880844).
(3) Carbamoyl phosphate => L-Citrulline. Reaction R01398 (123877723), as in step 1 of reaction sequence 1.
(4) L-Citrulline => N-(L-Arginino)succinate. Reaction R01954 (Ass), as in step 2 of reaction sequence 1.
(5) N-(L-Arginino)succinate => L-Arginine. Reaction R01086 (Argl), as in step 3 of reaction sequence 1.
(6) L-Arginine => CO2 + Ammonia. Reaction R13308. No gene is listed for this step.

Further reactions:
* N-Acetylornithine => L-Ornithine. N-Acetylornithine + H2O <=> Acetate + L-Ornithine (R00669, EC 3.5.1.14). Catalysed by aminoacylase: 123869910, 123870177.
* L-Arginine => L-Ornithine + Urea. L-Arginine + H2O <=> L-Ornithine + Urea (R00551, EC 3.5.3.1). Catalysed by arginase: arg (123864625).
* L-Glutamate <=> Ammonia. L-Glutamate + NAD+ + H2O <=> 2-Oxoglutarate + Ammonia + NADH + H+ (R00243, EC 1.4.1.3). Catalysed by glutamate dehydrogenase (NAD(P)+): Gdh (123868920), 123880352.
* L-Glutamate <=> Ammonia. L-Glutamate + NADP+ + H2O <=> 2-Oxoglutarate + Ammonia + NADPH + H+ (R00248, EC 1.4.1.3). Catalysed by glutamate dehydrogenase (NAD(P)+): Gdh, 123880352.
* L-Arginine <=> L-Citrulline. 2 L-Arginine + 4 Oxygen + 3 NADPH + 3 H+ <=> 2 Nitric oxide + 2 L-Citrulline + 3 NADP+ + 4 H2O (R00557, EC 1.14.13.39). Catalysed by nitric-oxide synthase, brain: Nos (123878619), NOS1 (123879669).
* L-Glutamine => Ammonia. L-Glutamine + H2O <=> L-Glutamate + Ammonia (R00256, EC 3.5.1.2, 6.3.5.5). Catalysed by glutaminase: GLS (123873722); carbamoyl-phosphate synthase / aspartate carbamoyltransferase / dihydroorotase: rudimentary.
* 2-Oxoglutarate => L-Glutamate. L-Alanine + 2-Oxoglutarate <=> Pyruvate + L-Glutamate (R00258, EC 2.6.1.2). Catalysed by alanine transaminase: 123868577, 123868578.
* 2-Oxoglutarate => L-Glutamate. L-Aspartate + 2-Oxoglutarate <=> Oxaloacetate + L-Glutamate (R00355, EC 2.6.1.1). Catalysed by aspartate aminotransferase, cytoplasmic: Got1 (123864387); aspartate aminotransferase, mitochondrial: Got2 (123865345).

Name of this pathway: Arginine biosynthesis - Maniola jurtina (meadow brown)
KEGG pathway mju00220
Class: Metabolism > Amino acid metabolism

Modules complete in this genome:
* Arginine biosynthesis, ornithine => arginine (M00844)
